MapMan bin: Vesicle trafficking > post-Golgi trafficking > target membrane fusion > regulation > regulatory protein (alpha-SNAP/SEC17)
Species: Vanilla planifolia
Database: MapMan bin assignment (PLAZA 5.0)
Identifier: 22.3.5.2.5
Parent bin: Vesicle trafficking > post-Golgi trafficking > target membrane fusion > regulation

Genes assigned to this bin (4):
- HPP92_002132
- HPP92_002120
- HPP92_002118
- HPP92_003321
